Various types of N-glycan biosynthesis - Notechis scutatus (mainland tiger snake)
KEGG pathway nss00513
Organism: Notechis scutatus (mainland tiger snake) (Eukaryotes > Animals > Reptiles > Squamata)
Derived from the reference map by orthology, which does not show that the pathway is active here.
Class: Metabolism > Glycan biosynthesis and metabolism

[Reactions]
(Glc)3 (GlcNAc)2 (Man)9 (PP-Dol)1 + Protein asparagine => Dolichyl diphosphate + (Glc)3 (GlcNAc)2 (Man)9 (Asn)1. Protein asparagine + G00008 <=> Dolichyl diphosphate + G00009 (R05976, EC 2.4.99.18). Catalysed by dolichyl-diphosphooligosaccharide---protein glycosyltransferase subunit 4: OST4 (113414605); dolichyl-diphosphooligosaccharide---protein glycosyltransferase: STT3B (113421111), STT3A (113427164); dolichyl-diphosphooligosaccharide---protein glycosyltransferase subunit 1 (ribophorin I): RPN1 (113418869); dolichyl-diphosphooligosaccharide---protein glycosyltransferase subunit 2 (ribophorin II): RPN2 (113410467); dolichyl-diphosphooligosaccharide---protein glycosyltransferase subunit DAD1/OST2: DAD1 (113427467); dolichyl-diphosphooligosaccharide---protein glycosyltransferase subunit DDOST/WBP1: DDOST (113423140); dolichyl-diphosphooligosaccharide---protein glycosyltransferase subunit MAGT1/TUSC3: TUSC3 (113411825), MAGT1 (113423486); oligosaccharyltransferase complex subunit OSTC: OSTC (113412827); transmembrane protein 258: TMEM258 (113421928); dolichyl-diphosphooligosaccharide--protein glycosyltransferase subunit KCP2: KRTCAP2 (113431724).
(GlcNAc)2 (Man)9 (Asn)1 => (GlcNAc)2 (Man)8 (Asn)1. H2O + G00011 <=> D-Mannose + G10694 (R06722, EC 3.2.1.209). Catalysed by endoplasmic reticulum Man9GlcNAc2 1,2-alpha-mannosidase: MAN1B1 (113424229).
(GlcNAc)2 (Man)8 (Asn)1 => (GlcNAc)2 (Man)5 (Asn)1. G10694 + 3 H2O <=> G00012 + 3 D-Mannose (R12479, EC 3.2.1.113). Catalysed by mannosyl-oligosaccharide alpha-1,2-mannosidase: MAN1A1 (113411145), MAN1A2 (113417169), MAN1C1 (113417568).
(GlcNAc)2 (Man)5 (Asn)1 => (GlcNAc)3 (Man)5 (Asn)1. UDP-N-acetyl-D-glucosamine + G00012 <=> UDP + G00013 (R05983, EC 2.4.1.101). Catalysed by alpha-1,3-mannosyl-glycoprotein beta-1,2-N-acetylglucosaminyltransferase: MGAT1 (113424995).
(GlcNAc)3 (Man)5 (Asn)1 => (GlcNAc)3 (Man)3 (Asn)1. G00013 + 2 H2O <=> G00014 + 2 alpha-D-Mannose (R05984, EC 3.2.1.114). Catalysed by alpha-mannosidase II: MAN2A1 (113415592), MAN2A2 (113423348).
(GlcNAc)3 (Man)3 (Asn)1 => (GlcNAc)4 (Man)3 (Asn)1. UDP-N-acetyl-D-glucosamine + G00014 <=> UDP + G00015 (R05985, EC 2.4.1.143). Catalysed by alpha-1,6-mannosyl-glycoprotein beta-1,2-N-acetylglucosaminyltransferase: MGAT2 (113414141).
(GlcNAc)4 (Man)3 (Asn)1 => Core fucose. GDP-L-fucose + G00015 <=> GDP + Core fucose (R05988, EC 2.4.1.68). Catalysed by glycoprotein 6-alpha-L-fucosyltransferase: FUT8 (113414328).
Core fucose => (Gal)2 (GlcNAc)4 (LFuc)1 (Man)3 (Asn)1. 2 UDP-D-galactose + Core fucose <=> 2 UDP + G00017 (R05989, EC 2.4.1.38). Catalysed by beta-1,4-galactosyltransferase 1: B4GALT1 (113415476); beta-1,4-galactosyltransferase 2: B4GALT2 (113410943); beta-1,4-galactosyltransferase 3: 113419879, 113421480, B4GALT3 (113427708).
(GlcNAc)3 (Man)3 (Asn)1 => (GlcNAc)3 (LFuc)1 (Man)3 (Asn)1. GDP-L-fucose + G00014 <=> GDP + G10770 (R09319, EC 2.4.1.68). Catalysed by glycoprotein 6-alpha-L-fucosyltransferase: FUT8.
(Gal)1 (GlcNAc)3 (LFuc)1 (Man)3 (Asn)1 => (Gal)1 (GlcNAc)2 (LFuc)1 (Man)3 (Asn)1. G13057 + H2O <=> N-Acetyl-D-glucosamine + G13058 (R09323, EC 3.2.1.52). Catalysed by hexosaminidase: HEXD (113412126), 113427046.
UDP-N-acetyl-D-glucosamine + N-Acetyl-D-glucosaminyldiphosphodolichol <=> UDP + N,N'-Chitobiosyldiphosphodolichol (R05970, EC 2.4.1.141). Catalysed by beta-1,4-N-acetylglucosaminyltransferase: ALG13 (113419301); beta-1,4-N-acetylglucosaminyltransferase: ALG14 (113414791).
GDP-D-mannose + N,N'-Chitobiosyldiphosphodolichol <=> GDP + G00003 (R05972, EC 2.4.1.142). Catalysed by beta-1,4-mannosyltransferase: ALG1 (113424890).
GDP-D-mannose + G00003 <=> GDP + G00004 (R05973, EC 2.4.1.132). Catalysed by alpha-1,3/alpha-1,6-mannosyltransferase: ALG2 (113419094).
UDP-N-acetyl-D-glucosamine + G00015 <=> UDP + G00020 (R05987, EC 2.4.1.145). Catalysed by alpha-1,3-mannosylglycoprotein beta-1,4-N-acetylglucosaminyltransferase A/B: MGAT4A (113411735), MGAT4D (113412792), MGAT4B (113424614).
G00005 + GDP-D-mannose <=> G10526 + GDP (R06127, EC 2.4.1.131). Catalysed by alpha-1,2-mannosyltransferase: ALG11 (113412775).
G10526 + GDP-D-mannose <=> G00006 + GDP (R06128, EC 2.4.1.131). Catalysed by alpha-1,2-mannosyltransferase: ALG11.
GDP-D-mannose + G00004 <=> GDP + G00005 (R06238, EC 2.4.1.257). Catalysed by alpha-1,3/alpha-1,6-mannosyltransferase: ALG2.
Dolichyl phosphate D-mannose + G10596 <=> Dolichyl phosphate + G10597 (R06260, EC 2.4.1.260). Catalysed by alpha-1,6-mannosyltransferase: ALG12 (113413025).

[Interactions and regulation (reference wiring, genes placed by orthology)]
MAN1B1 is linked to MAN1A1/MAN1A2/MAN1C1 (relation type not given).
MAN1A1/MAN1A2/MAN1C1 is linked to MGAT1 (relation type not given).
MGAT1 is linked to MAN2A1/MAN2A2 (relation type not given).
MAN2A1/MAN2A2 is linked to MGAT2 (relation type not given).

[Other genes on the map]
ST3GAL3 (113410938): CMP-N-acetylneuraminate-beta-1,4-galactoside alpha-2,3-sialyltransferase isoform X1 [K00781; EC 2.4.3.6]
B4GALNT3 (113430646): beta-1,4-N-acetylgalactosaminyltransferase 3 [K09656; EC 2.4.1.244]
B4GALNT4 (113412463): N-acetyl-beta-glucosaminyl-glycoprotein 4-beta-N-acetylgalactosaminyltransferase 1 [K09657; EC 2.4.1.244]
CHST8 (113420314): carbohydrate 4-sulfotransferase 8 [K09672; EC 2.8.2.-]
CHST9 (113413774): carbohydrate 4-sulfotransferase 9 [K09673; EC 2.8.2.-]
HEXB (113413876): beta-hexosaminidase subunit beta [K12373; EC 3.2.1.52]
HEXA (113425335): beta-hexosaminidase subunit alpha [K12373; EC 3.2.1.52]
113410198: alpha-1,3-mannosyl-glycoprotein 4-beta-N-acetylglucosaminyltransferase C-like [K13748; EC 2.4.1.201, 2.4.1.145]
MGAT4C (113412218): alpha-1,3-mannosyl-glycoprotein 4-beta-N-acetylglucosaminyltransferase C [K13748; EC 2.4.1.201, 2.4.1.145]
113420809: alpha-1,6-mannosyl-glycoprotein 4-beta-N-acetylglucosaminyltransferase-like [K13748; EC 2.4.1.201, 2.4.1.145]

[Modules complete in this genome]
N-glycosylation by oligosaccharyltransferase (M00072)
